Organism: Pandoraea pnomenusa 3kgm, genome GCF_000590495.2 (Betaproteobacteria); 7 of 13 orthologous groups of one pathway present.

- PanB, Ketopantoate hydroxymethyltransferase (COG0413; EC 2.1.2.11): U875_RS03910 (WP_023594518.1, 272 aa)
- PanE, Ketopantoate reductase (COG1893; EC 1.1.1.169): U875_RS00130 (WP_023593809.1, 329 aa), U875_RS03510 (WP_023594438.1, 298 aa), U875_RS16140 (WP_023596923.1, 338 aa), U875_RS20170 (WP_235210133.1, 341 aa)
- PanD, Aspartate 1-decarboxylase (COG0853; EC 4.1.1.11): U875_RS17120 (WP_023597118.1, 142 aa)
- PanC, Pantothenate synthetase (pantoate--beta-alanine ligase, AMP-forming) (COG0414; EC 6.3.2.1): U875_RS17115 (WP_023597117.1, 278 aa)
- CoaBC, Phosphopantothenoylcysteine synthetase (COG0452; EC 4.1.1.36;EC 6.3.2.5): U875_RS04230 (WP_023594581.1, 403 aa)
- CoaD, Phosphopantetheine adenylyltransferase (COG0669; EC 2.7.7.3): U875_RS20525 (WP_023597777.1, 164 aa)
- CoaE, Dephospho-CoA kinase (COG0237; EC 2.7.1.24): U875_RS01585 (WP_023594073.1, 207 aa)
Not found in this genome: GadA (COG0076), aPPS (COG1701), CoaA (COG1072), PanK (COG5146), PoK (COG1829), CAB4 (COG1019)

Pathway or system: Pantothenate/CoA biosynthesis.
